DNA damage response > DNA repair polymerase activities > DNA polymerase zeta heterodimer
Solanum tuberosum, MapMan bin assignment (PLAZA 5.0)

Identifier: 14.2.6
Parent bin: DNA damage response > DNA repair polymerase activities
Child terms with annotated genes: DNA damage response > DNA repair polymerase activities > DNA polymerase zeta heterodimer > processivity subunit REV7 (1)

DNA damage response > DNA repair polymerase activities > DNA polymerase zeta heterodimer > processivity subunit REV7 (1):
PGSC0003DMG400014067
